Organism: Catenovulum sediminis WS1-A, genome GCF_007289895.1 (Gammaproteobacteria); 8 of 10 orthologous groups of one pathway present.

- ThrA, Homoserine dehydrogenase (COG0460; EC 1.1.1.3): FNT16_RS11350 (WP_143871689.1, 819 aa)
  (1) L-homoserine + NAD(+) = L-aspartate 4-semialdehyde + NADH + H(+). (2) L-homoserine + NADP(+) = L-aspartate 4-semialdehyde + NADPH + H(+)
- MetA, Homoserine O-succinyltransferase (COG1897; EC 2.3.1.46): FNT16_RS00700 (WP_143869742.1, 307 aa), FNT16_RS03650 (WP_143870270.1, 288 aa)
  L-homoserine + succinyl-CoA = O-succinyl-L-homoserine + CoA
- MetC, Cystathionine gamma-synthase (COG0626; EC 2.5.1.48): FNT16_RS04890 (WP_143870493.1, 384 aa)
  O-succinyl-L-homoserine + L-cysteine = L,L-cystathionine + succinate + H(+)
- MET17, O-acetylhomoserine sulfhydrylase (COG2873; EC 2.5.1.49): FNT16_RS03135 (WP_143870180.1, 410 aa), FNT16_RS17805 (WP_143873085.1, 423 aa)
  O-acetyl-L-homoserine + methanethiol = L-methionine + acetate + H(+)
- MetE, Methionine synthase II (cobalamin-independent) (COG0620; EC 2.1.1.14): FNT16_RS00645 (WP_143869731.1, 769 aa)
  5-methyltetrahydropteroyltri-L-glutamate + L-homocysteine = tetrahydropteroyltri-L-glutamate + L-methionine
- MetH1, Methionine synthase I (cobalamin-dependent), methyltransferase domain (COG0646; EC 2.1.1.13): FNT16_RS00695 (WP_143869741.1, 1232 aa)
  (6S)-5-methyl-5,6,7,8-tetrahydrofolate + L-homocysteine = (6S)-5,6,7,8-tetrahydrofolate + L-methionine
- MetH2, Methionine synthase I, cobalamin-binding domain (COG1410; EC 2.1.1.13): FNT16_RS00695 (WP_143869741.1, 1232 aa)
  (6S)-5-methyl-5,6,7,8-tetrahydrofolate + L-homocysteine = (6S)-5,6,7,8-tetrahydrofolate + L-methionine
- MetK, S-adenosylmethionine synthetase (COG0192; EC 2.5.1.6): FNT16_RS02670 (WP_143870105.1, 383 aa)
  L-methionine + ATP + H2O = S-adenosyl-L-methionine + phosphate + diphosphate
Not found in this genome: MET2 (COG2021), MetK2 (COG1812)

Pathway or system: Methionine biosynthesis.
